Histidine biosynthesis in Herbaspirillum seropedicae SmR1

Genome GCF_000143225.1 (Betaproteobacteria); 10 of 11 orthologous groups present.

- PrsA, Phosphoribosylpyrophosphate synthetase (COG0462; EC 2.7.6.1): HSERO_RS19570 (WP_013235852.1, 316 aa)
- HisG, ATP phosphoribosyltransferase (COG0040; EC 2.4.2.17): HSERO_RS20350 (WP_013235999.1, 216 aa)
- HisI2, Phosphoribosyl-ATP pyrophosphohydrolase (COG0140; EC 3.6.1.31): HSERO_RS20305 (WP_013235990.1, 112 aa)
- HisA, Phosphoribosylformimino-5-aminoimidazole carboxamide ribonucleotide (ProFAR) isomerase (COG0106; EC 5.3.1.16): HSERO_RS20320 (WP_013235993.1, 265 aa)
- HisF, Imidazole glycerol-phosphate, synthase subunit (COG0107; EC 4.3.2.10): HSERO_RS20315 (WP_013235992.1, 254 aa), HSERO_RS21020 (WP_013236130.1, 253 aa)
- HisH, Imidazole glycerol-phosphate synthase, glutamine amidotransferase subunit (COG0118; EC 4.3.2.10): HSERO_RS20325 (WP_013235994.1, 212 aa), HSERO_RS21015 (WP_013236129.1, 202 aa)
- HisB2, Imidazole glycerol-phosphate dehydratase (COG0131; EC 4.2.1.19): HSERO_RS20330 (WP_013235995.1, 198 aa)
- HisB1/GmhB, Histidinol phosphatase, HAD superfamily (COG0241; EC 3.1.3.15): HSERO_RS03575 (WP_013232751.1, 185 aa), HSERO_RS22085 (WP_013236338.1, 196 aa)
- HIS2, Histidinol phosphatase, PHP family (COG1387; EC 3.1.3.15): HSERO_RS11910 (WP_216665952.1, 604 aa)
- HisD, Histidinol dehydrogenase (COG0141; EC 1.1.1.23): HSERO_RS20345 (WP_013235998.1, 438 aa)
Not found in this genome: HisI1 (COG0139)
